Siroheme biosynthesis in Cohnella nanjingensis

Class: Porphyrin-containing compound metabolism. Proteins placed by automatic annotation (unreviewed entries).

Sub-pathway: sirohydrochlorin from precorrin-2
Step 1 of 1: precorrin-2 dehydrogenase (EC 1.3.1.76). Genes: H7C19_16550 (A0A7X0VFQ4)
  precorrin-2 + NAD(+) = sirohydrochlorin + NADH + 2 H(+) [RHEA:15613]
